A KEGG organism pathway
Organism: Esox lucius (northern pike) (Eukaryotes > Animals > Fishes > other Teleostei)
The steps and any description are KEGG's general ones. This genome's genes are matched to them by orthology.

[Interactions and regulation (reference wiring, genes placed by orthology)]
- ptch1 inhibits smo.
- smurf1/smurf2/105021636 [SMURF] activates ptch1.
- stk36 inhibits sufu.
- grk6 group (grk6, grk5l, grk5, grk4) activates smo by phosphorylation.
- prkacba group (prkacba, prkacaa, prkacbb, prkacab) activates smo by phosphorylation.
- csnk1a1 group (csnk1a1, csnk1g2a, csnk1g2b, csnk1g1, csnk1e) activates smo by phosphorylation.

[Genes]
- gsk3ba (105027876): glycogen synthase kinase-3 beta isoform X1 [K03083; EC 2.7.11.26]
- 105031009: glycogen synthase kinase-3 beta isoform X1 [K03083; EC 2.7.11.26]
- skp1 (105026694): S-phase kinase-associated protein 1 [K03094]
- cul1b (105022041): cullin-1 [K03347]
- cul1a (105024245): cullin 1 [K03347]
- fbxw11a (105026178): F-box and WD-40 domain protein 1/11 [K03362]
- fbxw11b (105029256): F-box and WD-40 domain protein 1/11 [K03362]
- rbx1 (105025789): E3 ubiquitin-protein ligase RBX1 [K03868; EC 2.3.2.32]
- cul3b (105011392): cullin-3 isoform X1 [K03869]
- 105024564: cullin-3 [K03869]
- prkacba (105008738): cAMP-dependent protein kinase catalytic subunit beta isoform X1 [K04345; EC 2.7.11.11]
- prkacaa (105013090): cAMP-dependent protein kinase catalytic subunit alpha isoform X1 [K04345; EC 2.7.11.11]
- prkacbb (105019307): cAMP-dependent protein kinase catalytic subunit beta isoform X1 [K04345; EC 2.7.11.11]
- prkacab (105029732): cAMP-dependent protein kinase catalytic subunit alpha [K04345; EC 2.7.11.11]
- bmp4 (105015523): bone morphogenetic protein 4 [K04662]
- smurf1 (105009663): E3 ubiquitin-protein ligase SMURF1 isoform X1 [K04678; EC 2.3.2.26]
- smurf2 (105013159): E3 ubiquitin-protein ligase SMURF2 isoform X1 [K04678; EC 2.3.2.26]
- 105021636: E3 ubiquitin-protein ligase SMURF2 isoform X1 [K04678; EC 2.3.2.26]
- ptch1 (105014106): protein patched homolog 1 isoform X1 [K06225]
- smo (105020341): smoothened homolog [K06226]
- stk36 (105010806): serine/threonine-protein kinase 36 isoform X2 [K06228; EC 2.7.11.1]
- sufu (105007172): suppressor of fused homolog isoform X1 [K06229]
- grk6 (105011133): G protein-coupled receptor kinase 6 [K08291; EC 2.7.11.16]
- grk5l (105014098): G protein-coupled receptor kinase 5 isoform X1 [K08291; EC 2.7.11.16]
- grk5 (105015238): G protein-coupled receptor kinase 5 [K08291; EC 2.7.11.16]
- grk4 (105020825): G protein-coupled receptor kinase 4 isoform X1 [K08291; EC 2.7.11.16]
- csnk1a1 (105027198): casein kinase I isoform X2 [K08957; EC 2.7.11.1]
- csnk1g2a (105008993): casein kinase I-like isoform X1 [K08958; EC 2.7.11.1]
- csnk1g2b (105011643): casein kinase I isoform X1 [K08958; EC 2.7.11.1]
- csnk1g1 (105013760): casein kinase I isoform X1 [K08958; EC 2.7.11.1]
- csnk1g1 (105018395): casein kinase I isoform X1 [K08958; EC 2.7.11.1]
- csnk1e (105025098): casein kinase I-like [K08960; EC 2.7.11.1]
- csnk1e (105025774): casein kinase I [K08960; EC 2.7.11.1]
- spopla (105009930): speckle-type POZ protein-like [K10523]
- spop (105030301): speckle-type POZ protein [K10523]
- hhat (105021414): protein-cysteine N-palmitoyltransferase HHAT isoform X3 [K24678; EC 2.3.1.-]
- disp1 (105017604): protein dispatched homolog 1 [K24680]

This pathway is Hedgehog signaling pathway - fly - Esox lucius (northern pike).
KEGG pathway els04341
Class: Environmental Information Processing > Signal transduction

Hedgehog (Hh) signaling plays essential roles in embryonic development and adult tissue homeostasis. It is first elucidated by genetic studies in Drosophila and the core of the Hh signaling pathway is conserved in evolution. The Hh signaling components include an important complex composed of Cos2, Fu, SuFu and Ci. In the absence of Hh, Ptc inhibits Smo and the complex promotes the formation of the Ci's repressor form CiR. In the presentation of Hh, binding Hh to Ptc relieves Smo repression, which results in Ci's activation and then the increased transcription of Hh target genes in the nucleus.
